Murein Recycling in Lactobacillus koreensis 26 25
Subsystem of EMBL GEMs Lactobacillus koreensis 26 25, a genome-scale metabolic model of Lactobacillus koreensis 26 25. It holds 4 reactions and 1 gene.
The model file names no subsystems; reactions are grouped by the subsystem or pathway that their identifiers have in BiGG, VMH, KEGG or MetaCyc, so a group may be only a fragment of its pathway.

reaction | equation | compartment | EC | gene rule | PMID
D-alanine-D-alanine dipeptidase | D-Alanyl-D-alanine + H2O => 2 D-Alanine | cytosol | 3.4.13.22 | WP_048734137.1 | -
Murein lytic transglycosylase (murein4p3p) (periplasm) | Two linked disacharide tetrapeptide and tripeptide murein units (uncrosslinked, middle of chain) => N-Acetyl-D-glucosamine(anhydrous)N-Acetylmuramyl-tripeptide + N-Acetyl-D-glucosamine(anhydrous)N-Acetylmuramyl-tetrapeptide | periplasm | - | - | -
N-Acetyl-D-glucosamine(anhydrous)N-Acetylmuramyl-tripeptide amidase (periplasm) | N-Acetyl-D-glucosamine(anhydrous)N-Acetylmuramyl-tripeptide + H2O => L-alanine-D-glutamate-meso-2,6-diaminoheptanedioate + N-Acetyl-D-glucosamine(anhydrous)N-Acetylmuramic acid | periplasm | - | - | -
N-Acetyl-D-glucosamine(anhydrous)N-Acetylmuramyl-tetrapeptide amidase (periplasm) | N-Acetyl-D-glucosamine(anhydrous)N-Acetylmuramyl-tetrapeptide + H2O => L-alanine-D-glutamate-meso-2,6-diaminoheptanedioate-D-alanine + N-Acetyl-D-glucosamine(anhydrous)N-Acetylmuramic acid | periplasm | - | - | -